thiosulfate disproportionation IV (rhodanese)

Organism: Cajanus Cajan
Source: PigeonpeaCyc enzyme list, placed on PMN pathways by enzyme name (computationally predicted pathway/genome database)

Reactions in order:
1. thiosulfate + hydrogen cyanide => 2 H+ + sulfite + thiocyanate (EC 2.8.1.1; THIOSULFATE-SULFURTRANSFERASE-RXN; location: periplasm (sensu Gram-negative Bacteria), cytosol)
   enzyme: thiosulfate sulfurtransferase, encoded by CAJAN_12515.1, CAJAN_12565.1, CAJAN_41350.1, CAJAN_33818.1

Genes (4): CAJAN_12515.1, CAJAN_12565.1, CAJAN_41350.1, CAJAN_33818.1

Identifier: PWY-5350
Pathway class: Thiosulfate Disproportionation
Evidence in the reference record: experimental

Summary (from the reference record of this pathway):
Cyanide may be produced in plants during a number of biochemical processes including cyanogenic glucoside degradation and ethylene biosynthesis I (plants) (rev in ). Cyanide is quite toxic and plants need mechanisms to protect themselves from this compound. β-cyanoalanine synthases appear to play a primary role in cyanide detoxification in plants (shown in the cyanide degradation pathway), however, other mechansims, such as the thiosulfanate disproportionation depicted in this pathway, may also be part of the cyanide detoxification process. Although the majority of cyanide may be actively metabolised by plants, cyanide may also contribute to the regulation of several plant processes such as ethylene biosynthesis, nitrate assimiliation, and seed germination. Arabidopsis plants have been shown to have thiosulfate sulfurtransferase activity that increases during the 5th and 6th week of the plant growth period [PMID 17408957]. Several sulfurtransferase enzymes have been shown to accept thiosulfate as a substrate in vitro, including ST1 (3-mercaptopyruvate sulfurtransferase), ST2 (3-mercaptopyruvate sulfurtransferase), and ST16 (sulfurtransferase), however, based on their low activity with this substrate, these are not good candidates for participating in this pathway in vivo [PMID 12482606, 10951223]. However, STR18 shows a high degree of activity in vitro [PMID 12482606] and its expression levels are only detectable in 5 and 6 week-old plants, closely matching the rise in thiosulfate sulfurtransferase activity observed in mature plants [PMID 17408957].
